# Nek2
Organism: Mus musculus (translated from human by orthology)
Identifier: O35942
Protein name: Serine/threonine-protein kinase Nek2

Regulation collected from pathway and interaction resources:
1. Nek2 (Serine/threonine-protein kinase Nek2) activates (majority of sources) or inhibits Nek2 [HINT, HPRD, InnateDB, Lit-BM-17, PhosphoSite, SIGNOR, dbPTM, iPTMnet; PMID 10347187, 18086858, 23288039, 17197699]
2. Ppp1ca (Serine/threonine-protein phosphatase PP1-alpha catalytic subunit) inhibits Nek2 [HINT, HPRD, LMPID, SIGNOR; PMID 10880350, 12221103, 22321011, 17283141]
3. Stk3 (Serine/threonine-protein kinase 3) activates Nek2 [PhosphoSite, REACH, SIGNOR, Sparser, dbPTM, iPTMnet, phosphoELM; PMID 21076410, 33280275, 17197699]
4. E2f4 (Transcription factor E2F4) inhibits Nek2 [ACSN, SPIKE; PMID 16135806, 18319725]
5. Mapk1 (Mitogen-activated protein kinase 1) acts on Nek2 [HPRD, InnateDB, Lit-BM-17, PhosphoPoint; PMID 15358203]
6. Pcm1 (Pericentriolar material 1 protein) activates Nek2 [SIGNOR; PMID 15659651]
7. Signalling regulators without a cited paper, each activates Nek2: Foxm1, Plk1 [Wang]
8. E2f4 (Transcription factor E2F4) induces transcription of Nek2 [DoRothEA-A, ENCODE-proximal, HTRIdb, PAZAR, RegNetwork, TRED, DoRothEA confidence A; PMID 17531812]
9. Gli1 (Transcription activator GLI1) induces transcription of Nek2 [Pavlidis2021; PMID 28035348]
10. Gli2 (Transcription activator GLI2) induces transcription of Nek2 [Pavlidis2021; PMID 28035348]
11. Tp53 (Cellular tumor antigen p53) represses transcription of Nek2 [ExTRI, NTNU.Curated; PMID 24163369]
12. Transcription factors without a cited paper, each regulates transcription of Nek2: E2f1 [ARACNe-GTEx, HOCOMOCO, RegNetwork, TRED, DoRothEA confidence B]
13. Phosphorylation at Thr170 by Nek2 [HPRD, PhosphoSite, SIGNOR; PMID 17197699]
14. Phosphorylation at Ser171 by Nek2 [PhosphoSite, SIGNOR; PMID 17197699]
15. Phosphorylation at Thr175 by Nek2 [PhosphoSite, RLIMS-P, SIGNOR; PMID 17197699, 20936789, 25705694]
16. Phosphorylation at Thr179 by Nek2 [PhosphoSite, SIGNOR; PMID 17197699]
17. Phosphorylation at Ser241 by Nek2 [PhosphoSite, SIGNOR; PMID 17197699]
18. Phosphorylation at Ser356 by Stk3 [PhosphoSite, REACH, Sparser, dbPTM; PMID 33280275, 17197699, 21076410]; Nek2 [PhosphoSite]
19. Phosphorylation at Ser399 by Nek2 [HPRD, PhosphoSite, phosphoELM]
20. Phosphorylation at Ser406 by Stk3 [PhosphoSite, dbPTM; PMID 21076410]
21. Phosphorylation at Ser436 by Stk3 [SIGNOR; PMID 21076410]
22. Binding partners, no direction known: Anapc4 [HINT, IntAct; PMID 23288039, 32307883, 35271311]; Cdc27 [ELM, HINT, IntAct, LMPID, SPIKE; PMID 16648845, 23288039, 35271311, 17145710]; Rhob [InnateDB, SPIKE; PMID 19637314]